Protein ubiquitination in Monodelphis domestica

Class: Protein modification. Proteins placed by automatic annotation (unreviewed entries).

Member: non-specific serine/threonine protein kinase (EC 2.7.11.1). Genes: DCAF1 (A0A5F8G7U6)
  L-seryl-[protein] + ATP = O-phospho-L-seryl-[protein] + ADP + H(+) [RHEA:17989]
  L-threonyl-[protein] + ATP = O-phospho-L-threonyl-[protein] + ADP + H(+) [RHEA:46608]
Member: small monomeric GTPase (EC 3.6.5.2). Genes: RAB40C (F7D2H2)
  GTP + H2O = GDP + phosphate + H(+) [RHEA:19669]
Member: non-specific serine/threonine protein kinase (EC 2.7.11.1). Genes: DCAF1 (F7EHC4)
  L-threonyl-[protein] + ATP = O-phospho-L-threonyl-[protein] + ADP + H(+) [RHEA:46608]
  L-seryl-[protein] + ATP = O-phospho-L-seryl-[protein] + ADP + H(+) [RHEA:17989]
Other members. Genes: C7E644, C7E650, SOCS7 (F6PLA6), UBA7 (F6PN80), ENSMODG00000018311.4 (F6PUL4), RNF182 (F6Q9S1), KEAP1 (F6QE74), ENSMODG00000013688.3 (F6QPQ5), MKRN1 (F6QPR3), RNF166 (F6R9W7), PARP2 (F6RCB4), ENSMODG00000009622.4 (F6REQ9), CUL2 (F6RG61), FBXO32 (F6RIR8), LTN1 (F6RK02), ANAPC16 (F6S1D6), SOCS3 (F6S5F8), CUL4B (F6S8D8), TRAF6 (F6SAI1), ENSMODG00000003357.4 (F6SET9), RNF40 (F6SQS9), CRBN (F6SVH7), PIGA (F6T4D0), CUL1 (F6T584), CBLB (F6T5M5), CHFR (F6TMI1), PELI1 (F6TZ95), TRIP12 (F6U191), ENSMODG00000025588.3 (F6U2A3), ENSMODG00000004679.4 (F6U6J8), RING1 (F6U7L7), PPP2CA (F6U7N7), CUL3 (F6UH62), UHRF2 (F6UK80), LOC100017588 (F6UTJ7), ENSMODG00000004130.4 (F6UVL8), ENSMODG00000004509.3 (F6V9B7), RBCK1 (F6VDA7), ENSMODG00000004367.4 (F6W9V6), KLHL22 (F6WKC8), WSB2 (F6WXJ4), RNF168 (F6XBK7), ENSMODG00000004755.4 (F6XI91), ENSMODG00000010090.3 (F6XM75), ANAPC2 (F6XXR8), FBXO25 (F6Y1L8), ENSMODG00000000105.4 (F6YC59), ASB2 (F6YE71), ENSMODG00000017858.4 (F6YIN6), FBXL5 (F6YQZ8), ITCH (F6Z7A1), ENSMODG00000008265.4 (F6Z886), PELI3 (F6Z8P2), ENSMODG00000006713.6 (F6ZI07), ENSMODG00000015546.4 (F6ZIZ5), FBXO9 (F6ZMA9), UBE3A (F7A2Q4), RNF114 (F7A674), ASB5 (F7AAK8), ASB3 (F7ACM1), ANAPC5 (F7ALY9), ENSMODG00000020740.4 (F7AN44), RNF138 (F7AR53), NEDD4L (F7AR59), RNF20 (F7AUI3), SOCS5 (F7AZP2), ENSMODG00000024700.2 (F7B231), ENSMODG00000018624.3 (F7B312), ENSMODG00000006320.3 (F7B3Q9), ASB13 (F7B4H3), HECTD1 (F7B4N3), CISH (F7BA11), ENSMODG00000019037.4 (F7BKV5), RNF152 (F7BN35), ASB6 (F7BU80), KLHL3 (F7BXS6), SYVN1 (F7BYZ7), MYLIP (F7BZQ9), ENSMODG00000010677.4 (F7C1J2), ENSMODG00000008580.5 (F7CCW5), ENSMODG00000011774.4 (F7CVZ2), HECW2 (F7CY98), RNF43 (F7D310), ENSMODG00000025139.3 (F7D5G1), SIAH1 (F7DC68), WWP2 (F7DI62), UHRF1 (F7DPG2), SPSB3 (F7DSS7), SIAH2 (F7DVK7), ENSMODG00000003445.4 (F7DWW8), SH3RF1 (F7E1Z5), ENSMODG00000014666.4 (F7E813), ENSMODG00000013232.4 (F7ECX4), SPSB1 (F7EE24), RNF2 (F7EE54), ENSMODG00000002838.4 (F7EIU6), ENSMODG00000008132.4 (F7ELS3), HERC2 (F7EP78), SHARPIN (F7ES70), ENSMODG00000013643.4 (F7EW43), KLHL15 (F7F5Y0), ENSMODG00000013491.4 (F7F8S8), ENSMODG00000024689.2 (F7FDD3), ENSMODG00000006450.4 (F7FH24), DCAF13 (F7FHD5), MYCBP2 (F7FJ16), ENSMODG00000020353.3 (F7FKA3), TULP4 (F7FNH2), FBXO5 (F7FTQ2), ENSMODG00000008121.4 (F7FV33), ENSMODG00000010864.3 (F7FW88), PRPF19 (F7FWM2), SMURF2 (F7FYB4), ENSMODG00000007648.4 (F7FZH7), ENSMODG00000009444.4 (F7FZM7), MIB1 (F7G2T8), KCTD21 (F7G745), CUL4A (F7G925), ENSMODG00000002363.4 (F7GDK9), RNF5 (F7GGI4), ENSMODG00000020182.4 (F7GHV3), ENSMODG00000001079.4 (F7GHZ3), HUWE1 (G3F809), ENSMODG00000000252.4 (H9H5V2), ENSMODG00000002297.4 (H9H604), ENSMODG00000018643.3 (H9H760), ENSMODG00000021347.3 (H9H7Y9), LOC100020116 (H9H938), ENSMODG00000027898.2 (K7E0F6), SIAH3 (K7E4P4), HUWE1Y (W8BYY1), UBE1Y1 (W8CC53), ENSMODG00000038852.1 (A0A5F8G8N7), ENSMODG00000015383.4 (A0A5F8GAA1), RNF146 (A0A5F8GEB4), RNF8 (A0A5F8GGK1), ASB7 (A0A5F8GH02), ENSMODG00000042663.1 (A0A5F8GIK6), ENSMODG00000037084.1 (A0A5F8GJR0), ENSMODG00000043544.1 (A0A5F8GJS2), FBXO45 (A0A5F8GNK2), CBLL1 (A0A5F8GPH3), ENSMODG00000044623.1 (A0A5F8GQ58), SPOP (A0A5F8GQH5), ENSMODG00000045311.1 (A0A5F8H0Q1), ENSMODG00000051609.1 (A0A5F8H6T8), UBAC1 (A0A5F8HCZ7), SOCS4 (A0A5F8HIH4)
